MapMan bin: DNA damage response > nucleotide excision repair (NER) > XPF-ERCC1 DNA repair endonuclease complex > scaffolding component ERCC1
Species: Setaria italica
Database: MapMan bin assignment (PLAZA 5.0)
Identifier: 14.6.4.2
Parent bin: DNA damage response > nucleotide excision repair (NER) > XPF-ERCC1 DNA repair endonuclease complex

Genes assigned to this bin (1):
- Seita.9G190300
